# Bacterial secretion system - Clostridium hylemonae
KEGG pathway chyl03070
Organism: Clostridium hylemonae (Prokaryotes > Bacteria > Clostridia > Lachnoclostridium)
Genes are placed on KEGG's reference pathway by orthology. The organism may not use every step.
Class: Environmental Information Processing > Membrane transport

Gram-negative bacteria secrete a wide range of proteins whose functions include biogenesis of organelles, such as pilli and flagella, nutrient acquisition, virulence, and efflux of drugs and other toxins. Six distinct secretion systems have been shown to mediate protein export through the inner and outer membranes of Gram-negative bacteria. These pathways are highly conserved throughout the Gram-negative bacterial species. In Gram-positive bacteria, secreted proteins are commonly translocated across the single membrane by the Sec pathway or the two-arginine (Tat) pathway.

Genes
* CE91St63_19250: protein translocase subunit SecDF [K12257]
* CE91St63_22000: protein translocase subunit SecDF [K12257]
* CE91St63_32900: hypothetical protein [K03073]
* secG (CE91St63_09020): preprotein translocase subunit SecG [K03075]
* secY (CE91St63_05240): protein translocase subunit SecY [K03076]
* CE91St63_14420: hypothetical protein [K03210]
* CE91St63_36180: hypothetical protein [K03217]
* secA (CE91St63_24010): protein translocase subunit SecA [K03070; EC 7.4.2.8]
* CE91St63_16830: hypothetical protein [K03110]
* ffh (CE91St63_19590): signal recognition particle protein [K03106; EC 3.6.5.4]
